Galactosylcyclitol biosynthesis

Organism: Oryza meyeriana var. granulata
Source: Plant Reactome R-OGR-1119341; GO: carbohydrate derivative biosynthetic process (GO:1901137)

Inferred computationally, by protein orthology, from the curated rice pathway; names of forms and residue numbers follow that pathway's proteins.

Part of: Secondary metabolism

Steps (the source gives no order):

Step 1. D-ononitol+galactinol->D-galactosylononitol+myo-inositol
Inputs: D-ononitol + galactinol
Outputs: D-galactosylononitol + myo-inositol
Location: cytosol
Where:
  galactinol = alpha-D-galactosyl-(1->3)-1D-myo-inositol

Step 2. D-pinitol+galactinol->galactopinitol A+myo-inositol
Inputs: D-pinitol + galactinol
Outputs: galactopinitol A + myo-inositol
Location: cytosol
Catalysed by: galactosyltransferase family, hexosyltransferase activity (EC 2.4.1)
Where:
  galactosyltransferase family = any of Homologues of galactosyltransferase family protein (LOC_OS06G07905.1), Homologues of galactosyltransferase (LOC_OS02G35870.1), Homologues of galactosyltransferase family protein (LOC_OS12G41956.1)
  Homologues of galactosyltransferase family protein (LOC_OS06G07905.1) = any of GrLcomp147131_c0_seq1, GrLcomp155940_c0_seq1
  Homologues of galactosyltransferase (LOC_OS02G35870.1) = any of GrLcomp107404_c0_seq2, GrLcomp21787_c0_seq1, GrLcomp102701_c0_seq1, GrLcomp105977_c1_seq2, GrLcomp105977_c1_seq1, GrLcomp103700_c0_seq2, GrLcomp87213_c0_seq1, GrLcomp100432_c0_seq1, GrLcomp103700_c0_seq1, GrLcomp107404_c0_seq1, GrLcomp105051_c0_seq1, GrLcomp96064_c0_seq1
  Homologues of galactosyltransferase family protein (LOC_OS12G41956.1) = any of GrLcomp82629_c0_seq1, GrLcomp76972_c0_seq1

Genes (16): GrLcomp100432_c0_seq1, GrLcomp102701_c0_seq1, GrLcomp103700_c0_seq1, GrLcomp103700_c0_seq2, GrLcomp105051_c0_seq1, GrLcomp105977_c1_seq1, GrLcomp105977_c1_seq2, GrLcomp107404_c0_seq1, GrLcomp107404_c0_seq2, GrLcomp147131_c0_seq1, GrLcomp155940_c0_seq1, GrLcomp21787_c0_seq1, GrLcomp76972_c0_seq1, GrLcomp82629_c0_seq1, GrLcomp87213_c0_seq1, GrLcomp96064_c0_seq1